Organism: Microvirga tunisiensis. Proteins placed by automatic annotation (unreviewed entries).

Member: 4-hydroxybenzoate polyprenyltransferase (EC 2.5.1.39). Genes: ubiA (FS320_10270, A0A5N7MGW4)
  all-trans-octaprenyl diphosphate + 4-hydroxybenzoate = 4-hydroxy-3-(all-trans-octaprenyl)benzoate + diphosphate [RHEA:27782]
Member: 2-methoxy-6-polyprenyl-1,4-benzoquinol methylase (EC 2.1.1.201); demethylmenaquinone methyltransferase (EC 2.1.1.163). Genes: ubiE (FS320_04065, A0A5N7MC42)
  a 2-methoxy-6-(all-trans-polyprenyl)benzene-1,4-diol + S-adenosyl-L-methionine = a 5-methoxy-2-methyl-3-(all-trans-polyprenyl)benzene-1,4-diol + S-adenosyl-L-homocysteine + H(+) [RHEA:28286]
  a 2-demethylmenaquinol + S-adenosyl-L-methionine = a menaquinol + S-adenosyl-L-homocysteine + H(+) [RHEA:42640]
Member: 3-demethylubiquinol 3-O-methyltransferase (EC 2.1.1.64); 2-polyprenyl-6-hydroxyphenol methylase (EC 2.1.1.222). Genes: ubiG (FS320_22115, A0A5N7MLR2)
  a 3-demethylubiquinol + S-adenosyl-L-methionine = a ubiquinol + S-adenosyl-L-homocysteine + H(+) [RHEA:44380]
  a 3-(all-trans-polyprenyl)benzene-1,2-diol + S-adenosyl-L-methionine = a 2-methoxy-6-(all-trans-polyprenyl)phenol + S-adenosyl-L-homocysteine + H(+) [RHEA:31411]
Other members. Genes: ubiB (FS320_04060, A0A5N7ME92), FS320_28580 (A0A5N7MQ43), FS320_32305 (A0A5N7MSL4)

Pathway: ubiquinone biosynthesis (cofactor biosynthesis) in Microvirga tunisiensis.
